# Vesicle trafficking > post-Golgi trafficking > clathrin coated vesicle (CCV) machinery > CCV accessory factor activities > regulatory protein (MTV1)

Organism: Panicum hallii
Source: MapMan bin assignment (PLAZA 5.0)

Genes assigned to this bin (1):
- Pahal.5G534600

Identifier: 22.3.1.8.3
Parent bin: Vesicle trafficking > post-Golgi trafficking > clathrin coated vesicle (CCV) machinery > CCV accessory factor activities
